Molybdopterin biosynthesis in Polarella glacialis

Class: Cofactor biosynthesis. Proteins placed by automatic annotation (unreviewed entries).

Member: molybdopterin molybdotransferase (EC 2.10.1.1). Genes: PGLA1383_LOCUS35373 (A0A813FV03)
  adenylyl-molybdopterin + molybdate = Mo-molybdopterin + AMP + H(+) [RHEA:35047]
Other members. Genes: PGLA1383_LOCUS48197 (A0A813H3K9)
